Trehalose biosynthesis in Streptomyces phyllanthi

Class: Glycan biosynthesis. Proteins placed by automatic annotation (unreviewed entries).

Member: trehalose-phosphatase (EC 3.1.3.12). Genes: otsB (FNH04_44245, A0A5N8WK71)
  alpha,alpha-trehalose 6-phosphate + H2O = alpha,alpha-trehalose + phosphate [RHEA:23420]
Other members. Genes: treZ (FNH04_18145, A0A5N8W399)
